One subsystem of Gut microbiome atlas model msp_0487, a genome-scale metabolic model of unclassified Clostridiales 5 (metagenomic species pangenome msp_0487): 14 reactions.
The model file names no subsystems; reactions are grouped by the subsystem or pathway that their identifiers have in BiGG, VMH, KEGG or MetaCyc, so a group may be only a fragment of its pathway.

reaction | equation | compartment | EC | gene rule | PMID
ATP:NAD+ 2'-phosphotransferase | ATP + NAD -> NADP + ADP | cytosol | 2.7.1.23 | - | -
ATP:nicotinamide-nucleotide adenylyltransferase | ATP + Nicotinamide ribonucleotide <-> NAD + PPi | cytosol | 2.7.7.1, 2.7.7.18 | - | -
nicotinate:NADP+ 6-oxidoreductase (hydroxylating) | NADPH + H+ + 6-Hydroxynicotinate -> H2O + NADP + Niacin | cytosol | 1.17.1.5 | - | -
Nicotinate D-ribonucleotide:pyrophosphate phosphoribosyltransferase | PPi + Nicotinate ribonucleotide <-> H+ + PRPP + Niacin | cytosol | 2.4.2.11 | - | -
Nicotinate D-ribonucleoside:orthophosphate ribosyltransferase | Phosphate + Nicotinate D-ribonucleoside <-> Niacin + Ribose 1-phosphate | cytosol | 2.4.2.1 | - | -
N-Ribosylnicotinamide:orthophosphate ribosyltransferase | Phosphate + N-Ribosylnicotinamide <-> Nicotinamide + Ribose 1-phosphate | cytosol | 2.4.2.1 | - | -
Nicotinamide-D-ribonucleotide amidohydrolase | H2O + Nicotinamide ribonucleotide -> NH3 + Nicotinate ribonucleotide | cytosol | 3.5.1.42 | - | -
ATP:nicotinamide-nucleotide adenylyltransferase | ATP + Nicotinate ribonucleotide <-> PPi + Deamido-NAD | cytosol | 2.7.7.1, 2.7.7.18 | - | -
Deamino-NAD+:ammonia ligase (AMP-forming) | ATP + NH3 + Deamido-NAD -> NAD + PPi + AMP | cytosol | 6.3.1.5 | - | -
Deamido-NAD+:L-glutamine amido-ligase (AMP-forming) | H2O + ATP + L-Glutamine + Deamido-NAD -> NAD + PPi + AMP + L-Glutamate | cytosol | 6.3.5.1 | - | -
Nicotinate D-ribonucleotide phosphohydrolase | H2O + Nicotinate ribonucleotide -> Phosphate + H+ + Nicotinate D-ribonucleoside | cytosol | 3.1.3.5 | - | -
Nicotinamide ribonucleotide phosphohydrolase | H2O + Nicotinamide ribonucleotide -> Phosphate + H+ + N-Ribosylnicotinamide | cytosol | 3.1.3.5 | - | -
L-aspartate:NADP+ oxidoreductase (deaminating) | NADP + L-Aspartate -> NADPH + 2 H+ + Iminoaspartate | cytosol | 1.4.1.21 | - | -
L-aspartate:NAD+ oxidoreductase (deaminating) | NAD + L-Aspartate -> NADH + 2 H+ + Iminoaspartate | cytosol | 1.4.1.21 | - | -

Subsystem: Nicotinate and nicotinamide metabolism